Organism: Trochodendron aralioides
Source: MapMan bin assignment (PLAZA 5.0)

Genes assigned to this bin (3):
- TAR374G0396
- TAR376G0731
- TAR628G0006

MapMan bin: Cell cycle organisation > organellar DNA replication > DNA recombination > recombination mediator (Whirly)
Identifier: 13.5.7.1
Parent bin: Cell cycle organisation > organellar DNA replication > DNA recombination
